Organism: Oryza glaberrima
Source: PlantRegMap
Method: promoter motif matches that lie in conserved elements or pass the FunTFBS conservation filter

Targets with a functional binding site (FunTFBS) (36):
ORGLA10G0121900, EPlOGLG00000020138, ORGLA03G0192900, EPlOGLG00000024448, EPlOGLG00000035143, EPlOGLG00000037324, EPlOGLG00000019880, ORGLA01G0092900, EPlOGLG00000019894, EPlOGLG00000040158, ORGLA04G0190600, EPlOGLG00000019947, EPlOGLG00000020962, EPlOGLG00000019877, ORGLA11G0155700, EPlOGLG00000032307, EPlOGLG00000026127, EPlOGLG00000020995, EPlOGLG00000041005, ORGLA06G0156200, ORGLA07G0212000, ORGLA04G0252900, EPlOGLG00000011104, EPlOGLG00000020980, EPlOGLG00000020123,
EPlOGLG00000006122, EPlOGLG00000015152, EPlOGLG00000008406, EPlOGLG00000017792, EPlOGLG00000019902, EPlOGLG00000015154, ORGLA06G0158200, EPlOGLG00000020211, ORGLA10G0088900, EPlOGLG00000019904, EPlOGLG00000019869

Targets with a motif in a conserved element (710):
EPlOGLG00000022901 EPlOGLG00000034384 EPlOGLG00000029464 EPlOGLG00000034849 ORGLA06G0062300 EPlOGLG00000019857 EPlOGLG00000041107 ORGLA05G0224400 EPlOGLG00000005818 EPlOGLG00000024406 EPlOGLG00000019842 ORGLA01G0086300 EPlOGLG00000017765 EPlOGLG00000019893 ORGLA04G0203300 EPlOGLG00000031054 ORGLA09G0060100 ORGLA03G0381600 EPlOGLG00000023509 EPlOGLG00000019954 EPlOGLG00000022671 ORGLA11G0070600 EPlOGLG00000019887 EPlOGLG00000008010 ORGLA01G0077100
ORGLA09G0078000 EPlOGLG00000011941 ORGLA01G0364300 ORGLA03G0036500 ORGLA01G0387000 EPlOGLG00000036603 EPlOGLG00000035394 ORGLA01G0338200 EPlOGLG00000019950 ORGLA05G0207800 ORGLA06G0132600 EPlOGLG00000035637 ORGLA01G0101200 ORGLA03G0249200 ORGLA08G0022500 ORGLA03G0402300 ORGLA10G0116500 EPlOGLG00000019861 EPlOGLG00000023793 EPlOGLG00000006727 ORGLA10G0005800 ORGLA11G0147100 EPlOGLG00000021136 ORGLA08G0071000 EPlOGLG00000025267
EPlOGLG00000020151 EPlOGLG00000040970 ORGLA02G0271800 ORGLA12G0181600 EPlOGLG00000020351 EPlOGLG00000019856 ORGLA04G0244000 ORGLA07G0219800 ORGLA04G0193100 ORGLA03G0281000 EPlOGLG00000008597 ORGLA03G0178100 EPlOGLG00000034612 EPlOGLG00000037942 EPlOGLG00000012908 ORGLA11G0128100 ORGLA03G0131100 EPlOGLG00000029058 ORGLA04G0095400 ORGLA05G0192400 EPlOGLG00000019982 EPlOGLG00000022319 EPlOGLG00000036469 EPlOGLG00000017907 EPlOGLG00000020999
EPlOGLG00000019884 EPlOGLG00000025212 ORGLA05G0194600 EPlOGLG00000004953 EPlOGLG00000001608 EPlOGLG00000020712 EPlOGLG00000020934 EPlOGLG00000020886 ORGLA05G0058000 EPlOGLG00000012614 ORGLA12G0023800 EPlOGLG00000017432 EPlOGLG00000029508 EPlOGLG00000025313 EPlOGLG00000019996 ORGLA04G0254900 ORGLA11G0222500 EPlOGLG00000024431 ORGLA02G0047400 EPlOGLG00000019552 ORGLA07G0203100 EPlOGLG00000026808 EPlOGLG00000040458 ORGLA01G0322700 EPlOGLG00000015177
EPlOGLG00000034583 EPlOGLG00000023432 ORGLA07G0221500 ORGLA08G0138500 EPlOGLG00000031917 ORGLA09G0108900 ORGLA08G0141200 EPlOGLG00000016674 ORGLA01G0070500 EPlOGLG00000020104 EPlOGLG00000025742 EPlOGLG00000034601 EPlOGLG00000019891 EPlOGLG00000012063 EPlOGLG00000019994 ORGLA01G0251300 ORGLA05G0102200 EPlOGLG00000022347 EPlOGLG00000020077 ORGLA07G0202400 EPlOGLG00000021154 EPlOGLG00000024561 ORGLA03G0083100 EPlOGLG00000020994 EPlOGLG00000023823
EPlOGLG00000029561 ORGLA06G0213800 EPlOGLG00000027588 ORGLA05G0131100 ORGLA09G0145400 ORGLA04G0226400 EPlOGLG00000028166 ORGLA11G0109000 ORGLA01G0241300 EPlOGLG00000013777 EPlOGLG00000006403 ORGLA01G0037200 EPlOGLG00000019964 ORGLA05G0214100 EPlOGLG00000008326 EPlOGLG00000026546 ORGLA07G0221000 ORGLA06G0288100 EPlOGLG00000029527 ORGLA03G0191800 EPlOGLG00000020147 EPlOGLG00000020163 EPlOGLG00000020023 ORGLA05G0025500 EPlOGLG00000034415
EPlOGLG00000011267 ORGLA06G0189300 EPlOGLG00000023702 EPlOGLG00000024653 EPlOGLG00000031704 EPlOGLG00000019900 ORGLA06G0265100 EPlOGLG00000005830 EPlOGLG00000037740 ORGLA01G0161700 EPlOGLG00000034820 ORGLA03G0404600 EPlOGLG00000022768 ORGLA06G0088100 EPlOGLG00000029642 EPlOGLG00000033501 ORGLA11G0171100 EPlOGLG00000023956 EPlOGLG00000004262 ORGLA10G0150100 ORGLA02G0298600 ORGLA06G0209500 EPlOGLG00000001930 EPlOGLG00000007408 EPlOGLG00000007276
EPlOGLG00000023948 EPlOGLG00000019945 EPlOGLG00000030354 EPlOGLG00000020235 EPlOGLG00000037631 EPlOGLG00000020918 ORGLA05G0080700 ORGLA05G0111000 EPlOGLG00000034047 EPlOGLG00000020286 ORGLA02G0053300 ORGLA01G0219800 EPlOGLG00000021529 ORGLA08G0029000 EPlOGLG00000031518 EPlOGLG00000025225 ORGLA02G0022900 EPlOGLG00000025478 ORGLA07G0119000 EPlOGLG00000025152 EPlOGLG00000014741 EPlOGLG00000020206 ORGLA01G0289900 ORGLA01G0254500 ORGLA03G0113900
EPlOGLG00000000767 EPlOGLG00000020043 ORGLA01G0071500 EPlOGLG00000016299 ORGLA08G0048200 ORGLA10G0041200 EPlOGLG00000031055 ORGLA04G0117100 ORGLA06G0044500 EPlOGLG00000030107 ORGLA06G0005600 EPlOGLG00000019807 ORGLA02G0162600 ORGLA09G0088600 ORGLA03G0319800 EPlOGLG00000025122 EPlOGLG00000030473 EPlOGLG00000026854 ORGLA02G0013600 EPlOGLG00000038766 ORGLA06G0126400 ORGLA02G0320600 EPlOGLG00000023230 EPlOGLG00000006477 ORGLA02G0272700
EPlOGLG00000029195 ORGLA01G0338100 ORGLA07G0142900 ORGLA02G0002600 EPlOGLG00000020910 EPlOGLG00000038712 ORGLA04G0271900 EPlOGLG00000020320 ORGLA07G0202900 EPlOGLG00000025752 EPlOGLG00000034899 EPlOGLG00000037163 EPlOGLG00000020170 ORGLA01G0286300 EPlOGLG00000024392 ORGLA11G0113400 ORGLA03G0378500 EPlOGLG00000023342 EPlOGLG00000034930 ORGLA09G0034400 ORGLA06G0240800 EPlOGLG00000039730 EPlOGLG00000002950 ORGLA08G0136400 ORGLA04G0262900
ORGLA04G0278800 ORGLA07G0058400 EPlOGLG00000029516 ORGLA01G0351800 ORGLA12G0037800 ORGLA01G0400800 EPlOGLG00000019437 EPlOGLG00000027592 ORGLA07G0264200 EPlOGLG00000016986 ORGLA04G0190000 EPlOGLG00000016192 ORGLA04G0001400 EPlOGLG00000024457 ORGLA10G0011200 EPlOGLG00000013241 EPlOGLG00000035516 ORGLA06G0106300 EPlOGLG00000009344 EPlOGLG00000034651 EPlOGLG00000035985 EPlOGLG00000017143 ORGLA05G0188600 EPlOGLG00000006485 ORGLA01G0164200
EPlOGLG00000038803 EPlOGLG00000020786 EPlOGLG00000035672 ORGLA01G0083900 EPlOGLG00000010735 EPlOGLG00000019896 ORGLA08G0202300 EPlOGLG00000022933 ORGLA02G0032200 ORGLA07G0040400 EPlOGLG00000033740 ORGLA02G0272800 EPlOGLG00000022346 ORGLA01G0101300 ORGLA06G0041700 EPlOGLG00000025668 EPlOGLG00000024401 ORGLA11G0082000 ORGLA12G0049800 ORGLA01G0046600 EPlOGLG00000019844 EPlOGLG00000023465 EPlOGLG00000002101 EPlOGLG00000032845 EPlOGLG00000036002
ORGLA02G0320300 ORGLA02G0128200 ORGLA04G0245100 EPlOGLG00000022537 EPlOGLG00000020936 EPlOGLG00000037715 EPlOGLG00000004641 EPlOGLG00000008627 EPlOGLG00000003179 ORGLA09G0094300 EPlOGLG00000012035 EPlOGLG00000020193 EPlOGLG00000020014 ORGLA03G0329300 ORGLA04G0171900 ORGLA08G0165500 EPlOGLG00000031774 EPlOGLG00000036422 EPlOGLG00000020829 EPlOGLG00000020207 ORGLA08G0127800 ORGLA06G0225300 ORGLA10G0104000 EPlOGLG00000019870 ORGLA04G0004100
ORGLA02G0073400 ORGLA09G0104900 EPlOGLG00000020214 EPlOGLG00000018164 EPlOGLG00000034554 ORGLA06G0045000 EPlOGLG00000027124 EPlOGLG00000031926 EPlOGLG00000020053 ORGLA01G0213000 EPlOGLG00000019939 ORGLA07G0108800 EPlOGLG00000023406 EPlOGLG00000029970 EPlOGLG00000020008 ORGLA06G0116700 ORGLA07G0021300 EPlOGLG00000020675 EPlOGLG00000029293 ORGLA07G0096200 ORGLA01G0097500 ORGLA02G0330700 ORGLA02G0087500 ORGLA06G0148300 EPlOGLG00000016997
ORGLA08G0134400 ORGLA12G0008100 EPlOGLG00000037379 EPlOGLG00000027801 ORGLA07G0252800 ORGLA09G0073700 ORGLA11G0211300 ORGLA04G0131100 EPlOGLG00000013796 EPlOGLG00000022338 EPlOGLG00000035001 ORGLA03G0216900 ORGLA01G0309700 EPlOGLG00000012807 ORGLA02G0220100 EPlOGLG00000031382 EPlOGLG00000012223 ORGLA03G0216800 EPlOGLG00000033076 EPlOGLG00000019985 ORGLA09G0153300 ORGLA07G0185000 EPlOGLG00000012138 EPlOGLG00000024654 ORGLA07G0139300
EPlOGLG00000021537 EPlOGLG00000024588 EPlOGLG00000031890 ORGLA09G0137500 ORGLA11G0036600 ORGLA02G0348000 EPlOGLG00000029324 EPlOGLG00000010537 ORGLA01G0016500 EPlOGLG00000023602 ORGLA03G0270900 EPlOGLG00000025856 ORGLA12G0198000 EPlOGLG00000016567 ORGLA01G0372200 EPlOGLG00000024536 EPlOGLG00000036951 EPlOGLG00000036538 EPlOGLG00000020107 ORGLA08G0128800 ORGLA09G0113500 ORGLA03G0016300 EPlOGLG00000037399 EPlOGLG00000018457 EPlOGLG00000020187
EPlOGLG00000034479 ORGLA06G0233500 ORGLA05G0153000 ORGLA12G0084700 EPlOGLG00000010756 ORGLA07G0099800 EPlOGLG00000020478 EPlOGLG00000019901 ORGLA06G0158300 EPlOGLG00000020185 EPlOGLG00000017970 EPlOGLG00000020059 EPlOGLG00000010793 ORGLA01G0352500 EPlOGLG00000034669 EPlOGLG00000034489 EPlOGLG00000036321 EPlOGLG00000022317 ORGLA01G0169600 ORGLA01G0199400 EPlOGLG00000011546 ORGLA04G0257800 EPlOGLG00000007418 EPlOGLG00000005134 EPlOGLG00000041183
EPlOGLG00000030807 EPlOGLG00000026810 EPlOGLG00000030053 EPlOGLG00000020773 EPlOGLG00000027083 ORGLA03G0102700 EPlOGLG00000037782 EPlOGLG00000005585 EPlOGLG00000032228 EPlOGLG00000008148 ORGLA10G0036600 EPlOGLG00000036105 EPlOGLG00000026361 EPlOGLG00000016830 EPlOGLG00000040777 EPlOGLG00000012756 ORGLA01G0227900 EPlOGLG00000005807 EPlOGLG00000016840 EPlOGLG00000021019 ORGLA11G0049200 ORGLA08G0132300 ORGLA03G0046600 EPlOGLG00000020222 EPlOGLG00000020964
EPlOGLG00000023992 ORGLA01G0268200 EPlOGLG00000021149 EPlOGLG00000019918 EPlOGLG00000035673 EPlOGLG00000032833 EPlOGLG00000029049 ORGLA03G0269900 ORGLA03G0307900 ORGLA06G0082400 ORGLA12G0155800 EPlOGLG00000012196 ORGLA01G0023500 ORGLA03G0193500 EPlOGLG00000015787 EPlOGLG00000020144 ORGLA01G0253200 ORGLA07G0136000 EPlOGLG00000020494 ORGLA11G0030800 EPlOGLG00000024545 ORGLA06G0091800 ORGLA03G0238200 ORGLA07G0101700 ORGLA12G0201900
ORGLA10G0123100 ORGLA08G0180000 EPlOGLG00000012464 EPlOGLG00000024583 EPlOGLG00000035984 ORGLA03G0082900 EPlOGLG00000030531 ORGLA06G0118800 ORGLA10G0081800 ORGLA12G0204100 ORGLA01G0136100 EPlOGLG00000019865 EPlOGLG00000030499 EPlOGLG00000038001 EPlOGLG00000029305 ORGLA07G0096100 ORGLA01G0017900 ORGLA01G0183300 ORGLA04G0130800 ORGLA01G0056300 EPlOGLG00000020848 ORGLA07G0210400 ORGLA08G0063400 ORGLA04G0014900 EPlOGLG00000019926
EPlOGLG00000032119 EPlOGLG00000007233 ORGLA03G0318200 EPlOGLG00000039343 ORGLA01G0306500 EPlOGLG00000019150 EPlOGLG00000038106 EPlOGLG00000035728 EPlOGLG00000034065 EPlOGLG00000019927 EPlOGLG00000017950 EPlOGLG00000024591 ORGLA05G0170100 ORGLA03G0146500 EPlOGLG00000016435 ORGLA08G0023100 ORGLA05G0100200 ORGLA08G0080900 EPlOGLG00000039249 ORGLA05G0024700 ORGLA03G0306700 EPlOGLG00000020005 ORGLA04G0156900 EPlOGLG00000002952 EPlOGLG00000023713
EPlOGLG00000020164 EPlOGLG00000022822 ORGLA04G0054100 EPlOGLG00000007343 ORGLA08G0027700 EPlOGLG00000019915 ORGLA06G0009000 EPlOGLG00000019234 ORGLA03G0151400 EPlOGLG00000038556 EPlOGLG00000020068 ORGLA08G0058000 ORGLA03G0354900 EPlOGLG00000007329 EPlOGLG00000019978 ORGLA07G0051700 ORGLA01G0244700 EPlOGLG00000021010 EPlOGLG00000027053 EPlOGLG00000005890 ORGLA05G0219200 ORGLA04G0261100 EPlOGLG00000026510 ORGLA02G0304900 ORGLA04G0002400
EPlOGLG00000028183 ORGLA05G0102700 EPlOGLG00000012126 ORGLA03G0301100 EPlOGLG00000023981 ORGLA11G0042200 ORGLA12G0072300 EPlOGLG00000032340 ORGLA07G0165200 EPlOGLG00000028656 EPlOGLG00000024533 EPlOGLG00000034774 EPlOGLG00000011759 EPlOGLG00000022325 EPlOGLG00000024264 EPlOGLG00000022343 EPlOGLG00000022670 ORGLA10G0110300 EPlOGLG00000020119 EPlOGLG00000025407 ORGLA09G0166000 EPlOGLG00000006215 ORGLA03G0311100 EPlOGLG00000020064 ORGLA08G0023400
EPlOGLG00000036481 EPlOGLG00000020146 ORGLA08G0136900 ORGLA01G0341900 EPlOGLG00000019970 EPlOGLG00000020027 EPlOGLG00000002971 ORGLA03G0363000 EPlOGLG00000038715 ORGLA07G0063200 ORGLA04G0069100 ORGLA05G0189100 EPlOGLG00000020972 ORGLA12G0033700 EPlOGLG00000031195 ORGLA01G0317300 EPlOGLG00000023493 EPlOGLG00000020787 EPlOGLG00000019131 ORGLA05G0027100 ORGLA07G0153500 ORGLA01G0195800 EPlOGLG00000020006 ORGLA01G0003200 ORGLA10G0030500
ORGLA12G0147600 EPlOGLG00000027208 ORGLA03G0134800 ORGLA09G0029700 ORGLA04G0258300 EPlOGLG00000035392 ORGLA08G0134100 EPlOGLG00000031849 ORGLA06G0036300 ORGLA03G0157100 ORGLA07G0113600 ORGLA07G0076600 EPlOGLG00000022015 EPlOGLG00000020586 EPlOGLG00000014421 ORGLA08G0104500 ORGLA03G0361600 ORGLA03G0125600 EPlOGLG00000030076 EPlOGLG00000001953 ORGLA04G0256800 ORGLA02G0252100 ORGLA06G0165000 ORGLA03G0036400 EPlOGLG00000016783
EPlOGLG00000020808 ORGLA12G0120900 EPlOGLG00000019864 EPlOGLG00000021465 ORGLA02G0199300 EPlOGLG00000020182 EPlOGLG00000020929 ORGLA03G0264700 EPlOGLG00000020007 ORGLA02G0122600 ORGLA02G0021400 EPlOGLG00000020029 EPlOGLG00000019859 EPlOGLG00000020032 EPlOGLG00000010379 ORGLA07G0035500 EPlOGLG00000020810 EPlOGLG00000020108 ORGLA02G0001000 EPlOGLG00000037441 ORGLA06G0079200 EPlOGLG00000029389 ORGLA03G0040400 EPlOGLG00000019907 ORGLA11G0113100
EPlOGLG00000011389 EPlOGLG00000003117 EPlOGLG00000018609 ORGLA03G0378400 ORGLA07G0181600 EPlOGLG00000031850 ORGLA01G0071200 EPlOGLG00000040976 EPlOGLG00000034575 ORGLA06G0200200 EPlOGLG00000023934 EPlOGLG00000038713 EPlOGLG00000024417 EPlOGLG00000011912 ORGLA06G0197300 EPlOGLG00000032693 EPlOGLG00000008945 EPlOGLG00000023967 ORGLA12G0050200 EPlOGLG00000012026 EPlOGLG00000029220 EPlOGLG00000030663 EPlOGLG00000035802 ORGLA04G0200000 ORGLA05G0079200
EPlOGLG00000040524 ORGLA02G0029600 EPlOGLG00000030073 EPlOGLG00000024472 EPlOGLG00000019897 ORGLA03G0324600 EPlOGLG00000019938 EPlOGLG00000021555 EPlOGLG00000024456 EPlOGLG00000019908 EPlOGLG00000026998 EPlOGLG00000020124 EPlOGLG00000007167 ORGLA11G0127300 EPlOGLG00000036429 ORGLA01G0010000 ORGLA11G0070100 EPlOGLG00000028560 EPlOGLG00000014503 EPlOGLG00000020158 EPlOGLG00000021015 ORGLA01G0093700 ORGLA01G0306200 EPlOGLG00000039569 EPlOGLG00000039376
EPlOGLG00000030937 EPlOGLG00000038111 ORGLA06G0221100 EPlOGLG00000006497 ORGLA05G0173900 EPlOGLG00000035803 EPlOGLG00000036536 ORGLA01G0169500 EPlOGLG00000022024 EPlOGLG00000026823

Regulon: ORGLA01G0395900 targets
